PHAs Metabolism in Actinopolyspora halophila DSM 43834
Subsystem of EMBL GEMs Actinopolyspora halophila DSM 43834, a genome-scale metabolic model of Actinopolyspora halophila DSM 43834. It holds 8 reactions and 1 gene.
The model file names no subsystems; reactions are grouped by the subsystem or pathway that their identifiers have in BiGG, VMH, KEGG or MetaCyc, so a group may be only a fragment of its pathway.

reaction | equation | compartment | EC | gene rule | PMID
3 Hydroxyacyl ACPCoA Transacylase | (R)-3-Hydroxydecanoyl-[acyl-carrier protein] + CoA <-> Acyl carrier protein + (R)-Hydroxydecanoyl-CoA | cytosol | - | - | -
3 Hydroxyacyl ACPCoA Transacylase | (R)-3-Hydroxydodecanoyl-[acyl-carrier protein] + CoA <-> Acyl carrier protein + (R)-3-Hydroxydodecanoyl-CoA | cytosol | - | - | -
3 Hydroxyacyl ACPCoA Transacylase | (R)-3-Hydroxytetradecanoyl-[acyl-carrier protein] + CoA <-> Acyl carrier protein + (R)-3-hydroxytetradecanoyl-coa | cytosol | - | - | -
3 Hydroxyacyl ACPCoA Transacylase | (R)-3-Hydroxyhexanoyl-[acyl-carrier protein] + CoA <-> Acyl carrier protein + (R)-Hydroxyhexanoyl-CoA | cytosol | - | - | -
3R  3 Hydroxyacyl CoANADP oxidoreductase | 3-Oxohexanoyl-CoA + H+ + NADPH <-> NADP+ + (R)-Hydroxyhexanoyl-CoA | cytosol | 1.1.1.36 | WP_017975372.1 | -
3R  3 Hydroxyacyl CoANADP oxidoreductase | 3-Oxotetradecanoyl-CoA + H+ + NADPH <-> NADP+ + (R)-3-hydroxytetradecanoyl-coa | cytosol | 1.1.1.36 | WP_017975372.1 | -
R  Hydroxyacyl CoANADP oxidoreductase | 3-Oxododecanoyl-CoA + H+ + NADPH <-> NADP+ + (R)-3-Hydroxydodecanoyl-CoA | cytosol | - | WP_017975372.1 | -
3R  3 Hydroxyacyl CoANADP oxidoreductase | 3-Oxodecanoyl-CoA + H+ + NADPH <-> NADP+ + (R)-Hydroxydecanoyl-CoA | cytosol | 1.1.1.36 | WP_017975372.1 | -